Organism: Rhodanobacter lindaniclasticus. Proteins placed by automatic annotation (unreviewed entries).

Sub-pathway: L-homoserine from L-aspartate
Step 2 of 3: aspartate-semialdehyde dehydrogenase (EC 1.2.1.11). Genes: asd (B1991_09360, A0A4S3KFW4)
  L-aspartate 4-semialdehyde + phosphate + NADP(+) = 4-phospho-L-aspartate + NADPH + H(+) [RHEA:24284]
Step 3 of 3: homoserine dehydrogenase (EC 1.1.1.3). Genes: B1991_00045 (A0A4S3KMW3), B1991_04545 (A0A4V3USY8)
  L-homoserine + NAD(+) = L-aspartate 4-semialdehyde + NADH + H(+) [RHEA:15757]
  L-homoserine + NADP(+) = L-aspartate 4-semialdehyde + NADPH + H(+) [RHEA:15761]

Not placed at a step:
Other members. Genes: B1991_15385 (A0A4S3KBZ2)

Pathway: L-methionine biosynthesis via de novo pathway (amino-acid biosynthesis) in Rhodanobacter lindaniclasticus.
